N(7)-methylguanine-tRNA biosynthesis in Armillaria ostoyae

Class: tRNA modification. Proteins placed by automatic annotation (unreviewed entries).

Member: tRNA (guanine(46)-N(7))-methyltransferase (EC 2.1.1.33). Genes: TRM8 (ARMOST_03320, A0A284QU78)
  guanosine(46) in tRNA + S-adenosyl-L-methionine = N(7)-methylguanosine(46) in tRNA + S-adenosyl-L-homocysteine [RHEA:42708]
Other members. Genes: ARMOST_07294 (A0A284R5E8)
